# Cationic antimicrobial peptide (CAMP) resistance - Cyclobacterium xiamenense
KEGG pathway cxi01503
Organism: Cyclobacterium xiamenense (Prokaryotes > Bacteria > Bacteroidota > Cyclobacterium)
Projected from a reference pathway through KEGG orthologs, so not all of it need apply to this organism.
Only part of this genome's gene assignments is listed here.
Class: Human Diseases > Drug resistance: antimicrobial

Cationic antimicrobial peptides (CAMPs) play an important role in host defense against microbial infection and are key components of the innate immune response. These are found among all classes of life ranging from prokaryotes to humans. In addition to the natural peptides, thousands of synthetic variants have been produced. CAMPs weaken the integrity of the bacterial inner and outer membranes and subsequently kill bacterial cells. On the other hand, bacteria have developed a number of mechanisms against CAMPs. These resistance mechanisms include decreased affinity to CAMPs by substitution of anionic cell surface constituents with cationic molecules; biosynthesis and crosslinking of cell envelope components; external trapping mechanisms that bind or neutralize the CAMPs by direct secretion of proteins, or the release of CAMPs binding molecules from the host cell surface; membrane efflux pumps; and production of peptidases.

[Interactions and regulation (reference wiring, genes placed by orthology)]
- ABWH99_06745 [acrA]/ABWH99_07460 [acrA] binds ABWH99_01865 [acrB].
- The complex of ABWH99_06745 [acrA]/ABWH99_07460 [acrA] + ABWH99_01865 [acrB] binds ABWH99_11590 [tolC].
- lpxA activates KDO2-lipid A.

[Genes]
- lpxA (ABWH99_05870): UDP-N-acetylglucosamine acyltransferase [K00677; EC 2.3.1.129]
- ABWH99_06745: efflux RND transporter periplasmic adaptor subunit [K03585]
- ABWH99_07460: efflux RND transporter periplasmic adaptor subunit [K03585]
- ABWH99_11590: TolC family protein [K12340]
- ABWH99_01865: efflux RND transporter permease subunit [K18138]
